Organism: Zea mays Oh7B
Source: MaizeGDB_E2P2_Oh7B E2P2 pathway table (computationally predicted pathway/genome database)

Reaction steps:
1. 2 geranylgeranyl diphosphate => prephytoene diphosphate + diphosphate (EC 2.5.1.32)
   no enzyme is linked to this step in the database
2. prephytoene diphosphate => 15-cis-phytoene + diphosphate (EC 2.5.1.32)
   no enzyme is linked to this step in the database
3. 15-cis-phytoene + a plastoquinone => 15,9'-di-cis-phytofluene + a plastoquinol
   no enzyme is linked to this step in the database
4. 15,9'-di-cis-phytofluene + a plastoquinone => 9,15,9'-tri-cis-ζ-carotene + a plastoquinol
   no enzyme is linked to this step in the database
5. 9,15,9'-tri-cis-ζ-carotene <=> 9,9'-di-cis-ζ-carotene (EC 5.2.1.12; spontaneous)
   enzyme: zeta-carotene isomerase, encoded by Zm00038ab384210
6. 9,9'-di-cis-ζ-carotene + an electron-transfer quinone => 7,9,9'-cis-neurosporene + an electron-transfer quinol
   no enzyme is linked to this step in the database
7. 7,9,9'-cis-neurosporene + an electron-transfer quinone => prolycopene + an electron-transfer quinol
   no enzyme is linked to this step in the database
8. prolycopene => all-trans-lycopene (EC 5.2.1.13)
   enzyme: prolycopene isomerase, encoded by Zm00038ab116540, Zm00038ab203330, Zm00038ab214640, Zm00038ab418810

Genes (5): Zm00038ab384210, Zm00038ab116540, Zm00038ab203330, Zm00038ab214640, Zm00038ab418810

This is the pathway trans-lycopene biosynthesis II (oxygenic phototrophs and green sulfur bacteria)

Identifier: PWY-6475
Pathway class: Lycopene Biosynthesis
Linked pathways: geranylgeranyl diphosphate -> geranylgeranyl diphosphate biosynthesis
Evidence in the reference record: computational

Summary (from the reference record of this pathway):
General Background all-trans-lycopene is a bright red carotenoid pigment and phytochemical found in many photosynthetic organisms. Its name is derived from the name of the tomato plant, Solanum lycopersicum, in which it is found in large amounts. all-trans-lycopene is an important intermediate in the biosynthesis of many carotenoids, which are responsible for pigmentation, photosynthesis, and photo-protection in plants, algae, and other photosynthetic organisms. About This Pathway The first committed step of carotenoid biosynthesis is that of the formation of 15-cis-phytoene from all-trans-geranyl-geranyl diphosphate. This conversion is in fact a two-step reaction catalyzed by the enzyme phytoene synthase. Bacteria and plants differ in their conversion of 15-cis-phytoene to all-trans-lycopene. This pathway describes the pathway found in plant and cyanobacteria, while the bacterial pathway is described in trans-lycopene biosynthesis I (bacteria). The first committed step of carotenoid biosynthesis is that of the formation of 15-cis-phytoene from all-trans-geranyl-geranyl diphosphate. This conversion is in fact a two-step reaction catalyzed by the enzyme phytoene synthase. In plants 15-cis-phytoene then undergoes a series of four desaturation reactions leading to the formation of all-trans-lycopene via 9,15,9'-tri-cis-ζ-carotene, 9,9'-di-cis-ζ-carotene and prolycopene. To catalyze this transofrmation, plants and cyanobacteria require two phylogenetically related desaturases and two isomerases, encoded by PDS, Z-ISO, ZDS and CRTISO. The first desaturase, phytoene desaturase (PDS), removes two hydrogens and introduces trans double bonds at 11 and 11', along with a cis bond at the 9 and 9' double bond positions, producing 9,15,9'-tri-cis-ζ-carotene which is isomerized at the 15-cis double bond to 9,9'-di-cis-ζ-carotene by ζ-carotene isomerase (Z-ISO). The downstream steps in the pathway are still under investigation. In one proposed route for all-trans-lycopene formation, the second desaturase, ζ-carotene desaturase (ZDS), removes two hydrogens and introduces cis double bonds at the 7 and 7' positions, leading to formation of conjugated cis double bonds at 7,9 and 7', 9'. Finally, the second isomerase, carotene isomerase (CRTISO), isomerizes the cis double bonds at 7,9 and 7', 9', producing all-trans-lycopene [PMID 18948076, 20335404]. The accumulation of prolycopene in tangerine tomato mutants [PMID 15557094], as well as the biochemical activities tested for CRTISO and ZDS support the existence of this branch of the pathway [PMID 18948076, 15557094]. However, in vitro enzymatic assays reveal that carotene isomerase (CRTISO) can also act directly on 7,9,9'-cis-neurosporene indicating that an isomerization of this intermediate might precede the second desaturation. If this is the case, then the following reaction from 9'-cis-neurosporene to 7',9'-cis-lycopene would be expected to be catalyzed by a ZDS enzyme. The final proposed step in this pathway has not been experimentally verified but researchers hypothesize that CRTISO would catalyze this alternate reaction that leads to the production of all-trans-lycopene [PMID 15557094]. Additional assays revealed that plants use oxidized plastoquinones as electron acceptors in the desaturation sequence. Further research will be required to determine whether different plant species use one or more of these alternative routes for producing all-trans-lycopene in vivo.
